Lipopolysaccharide biosynthesis in Stenotrophomonas humi

Class: Bacterial outer membrane biogenesis. Proteins placed by automatic annotation (unreviewed entries).

Member: 3-deoxy-8-phosphooctulonate synthase (EC 2.5.1.55). Genes: kdsA (ABB26_09855, A0A0R0C271)
  D-arabinose 5-phosphate + phosphoenolpyruvate + H2O = 3-deoxy-alpha-D-manno-2-octulosonate-8-phosphate + phosphate [RHEA:14053]
Member: Kdo2-lipid IVA acyltransferase (EC 2.3.1.241). Genes: lpxL (ABB26_07020, A0A0R0C4R4)
  an alpha-Kdo-(2->4)-alpha-Kdo-(2->6)-lipid IVA + a fatty acyl-[ACP] = an alpha-Kdo-(2->4)-alpha-Kdo-(2->6)-(acyl)-lipid IVA + holo-[ACP] [RHEA:69396]
